Organism: Rattus norvegicus (translated from human by orthology)

Regulation collected from pathway and interaction resources:
- Binding partners, no direction known: Daxx [HINT, Lit-BM-17; PMID 21573799, 21988832]

Target: Btbd6
Identifier: F1M7U0